fructan degradation

Organism: Panicum hallii
Source: PhalliiCyc enzyme list, placed on PMN pathways by enzyme name (computationally predicted pathway/genome database)

Identifier: PWY-862
Synonyms: fructan mobilization
Pathway class: Sugar Biosynthesis; Polysaccharide Degradation
Expected taxonomic range: Embryophyta
Evidence in the reference record: computational

Summary (from the reference record of this pathway):
Fructans are soluble linear or branched polymers of fructose that have β-2,1- or β-2,6-linkage. They are among the few abundant storage carbohydrates in plants and are accumulated in roots, tubers, bulbs, stems, leaves, and seeds. In addition to their function as storage carbohydrates, fructans may have functions involved in drought and cold tolerance. Fructans are mobilized (or degraded) to fructose in the vacuole where they were initially accumulated. In plants, the degradation of fructans is catalyzed by fructan 1-exohydrolase which hydrolyzes the β-2,1-linkages and /or fructan 6-exohydrolase which hydrolyzes the β-2,6-linkages. The released fructose re-enters cell metabolism in the cytosol. Defoliation of grasses by grazing, mowing and cutting requires that they rejuvenate and regrow for survival. This kind of regrowth is a poorly understood phenomenon; temperate grasses which accumulate fructans, when defoliated induce the activity of fructan exohydrolases. This enzyme degrades fructans to provide the carbon source for regrowth [PMID 21317211]

Reactions in order:
1. a levan + H2O => D-fructofuranose + sucrose (EC 3.2.1.-; RXN-12220)
   no enzyme is linked to this step in the database
2. 6G,6-kestotetraose + H2O <=> 6G-kestotriose + D-fructose (EC 3.2.1.-; RXN-1863)
   no enzyme is linked to this step in the database
3. 1-kestotriose + H2O => D-fructofuranose + sucrose (EC 3.2.1.80; RXN-1841)
   enzyme: fructan 1-exohydrolase, encoded by Pahal.5G007000

Genes (1): Pahal.5G007000
